Pathway: Ubiquinone and other terpenoid-quinone biosynthesis - Caproicibacter fermentans
KEGG pathway cfem00130
Organism: Caproicibacter fermentans (Prokaryotes > Bacteria > Clostridia > Caproicibacter)
Genes are placed on KEGG's reference pathway by orthology. The organism may not use every step.
Class: Metabolism > Metabolism of cofactors and vitamins

Ubiquinone (UQ), also called coenzyme Q, and plastoquinone (PQ) are electron carriers in oxidative phosphorylation and photosynthesis, respectively. The quinoid nucleus of ubiquinone is derived from the shikimate pathway; 4-hydroxybenzoate is directly formed from chorismate in bacteria, while it can be formed from either chorismate or tyrosine in yeast. The following biosynthesis of terpenoid moiety involves reactions of prenylation, decarboxylation, and three hydroxylations alternating with three methylations. The order of these reactions are somewhat different between bacteria and yeast. Phylloquinone (vitamin K1), menaquinone (vitamin K2), and tocopherol (vitamin E) are fat-soluble vitamins. Phylloquinone is a compound present in all photosynthetic plants serving as a cofactor for photosystem I-mediated electron transport. Menaquinone is an obligatory component of the electron-transfer pathway in bacteria.

## Reactions
  2,3-Dimethyl-5-phytylquinol <=> gamma-Tocopherol (R07502, EC 5.5.1.24). Catalysed by tocopherol cyclase: HCR03_10095.
  2-Methyl-6-phytylquinol <=> delta-Tocopherol (R07503, EC 5.5.1.24). Catalysed by tocopherol cyclase: HCR03_10095.
  6-Geranylgeranyl-2,3-dimethylbenzene-1,4-diol => gamma-Tocotrienol. gamma-Tocotrienol <=> 6-Geranylgeranyl-2,3-dimethylbenzene-1,4-diol (R10624, EC 5.5.1.24). Catalysed by tocopherol cyclase: HCR03_10095.
  6-Geranylgeranyl-2-methylbenzene-1,4-diol => delta-Tocotrienol. delta-Tocotrienol <=> 6-Geranylgeranyl-2-methylbenzene-1,4-diol (R10623, EC 5.5.1.24). Catalysed by tocopherol cyclase: HCR03_10095.
  4-Hydroxybenzoate + all-trans-Polyprenyl diphosphate => 4-Hydroxy-3-polyprenylbenzoate. all-trans-Polyprenyl diphosphate + 4-Hydroxybenzoate <=> 4-Hydroxy-3-polyprenylbenzoate + Diphosphate (R05000, EC 2.5.1.39). Catalysed by 4-hydroxybenzoate polyprenyltransferase: HCR03_05650.
  4-Hydroxy-3-polyprenylbenzoate => 2-Polyprenylphenol. 2-Polyprenylphenol + CO2 <=> 4-Hydroxy-3-polyprenylbenzoate (R04985, EC 4.1.1.98). Catalysed by 4-hydroxy-3-polyprenylbenzoate decarboxylase: HCR03_05655; flavin prenyltransferase: HCR03_05645.
  Phylloquinone => Phylloquinol. Phylloquinone + NADH + H+ <=> Phylloquinol + NAD+ (R03816, EC 1.6.5.2). Catalysed by NAD(P)H dehydrogenase (quinone): HCR03_10865.
  Menaquinone => Menaquinol. Menaquinone + H+ + NADH <=> Menaquinol + NAD+ (R02964, EC 1.6.5.2). Catalysed by NAD(P)H dehydrogenase (quinone): HCR03_10865.

## Compounds on the reference map, across all species
L-Tyrosine; 4-Hydroxybenzoate; p-Coumaroyl-CoA; Chorismate; Geranyl diphosphate; Geranylgeranyl diphosphate; Ubiquinol; Ubiquinone; trans-Cinnamate; Homogentisate; 4-Coumarate; Menaquinone; Isochorismate; 3-(4-Hydroxyphenyl)pyruvate; Phylloquinone; alpha-Tocopherol; gamma-Tocopherol; 2-Succinylbenzoate; 4-Hydroxybenzoyl-CoA; 2-Succinylbenzoyl-CoA; Phylloquinol; 1,4-Dihydroxy-2-naphthoate; (R)-3-(4-Hydroxyphenyl)lactate; 4-(beta-D-Glucosyloxy)benzoate; all-trans-Nonaprenyl diphosphate; Phytyl diphosphate; 2-Polyprenylphenol; (1R,6R)-6-Hydroxy-2-succinylcyclohexa-2,4-diene-1-carboxylate; Menaquinol; all-trans-Polyprenyl diphosphate; 4-Hydroxy-3-polyprenylbenzoate; Vitamin K1 epoxide; Spirodilactone; Geranylhydroquinone; 2-Phytyl-1,4-naphthoquinone; delta-Tocopherol; beta-Tocopherol; alpha-Tocotrienol; beta-Tocotrienol; gamma-Tocotrienol; delta-Tocotrienol; 1,4-Dihydroxy-2-naphthoyl-CoA; 2-Methyl-6-phytylquinol; 2,3-Dimethyl-5-phytylquinol; 2-Succinyl-5-enolpyruvyl-6-hydroxy-3-cyclohexene-1-carboxylate; Plastoquinol-9; Futalosine; Dehypoxanthine futalosine; Cyclic dehypoxanthine futalosine; 1,4-Dihydroxy-6-naphthoate; Shikonin; 2-Polyprenyl-6-hydroxyphenol; 2-Polyprenyl-6-methoxyphenol; 3,4-Dihydroxy-5-polyprenylbenzoate; 3-Methoxy-4-hydroxy-5-polyprenylbenzoate; 2-Polyprenyl-3-methyl-6-methoxy-1,4-benzoquinone; 2-Polyprenyl-3-methyl-5-hydroxy-6-methoxy-1,4-benzoquinone; 2-Methyl-6-solanyl-1,4-benzoquinol; Geranyl-hydroxybenzoate; 3''-Hydroxy-geranylhydroquinone; Deoxyshikonin; Dihydroechinofuran; Dihydroshikonofuran; Demethylmenaquinol; 2-Methoxy-6-all-trans-polyprenyl-1,4-benzoquinol; 5-Methoxy-2-methyl-3-(all-trans-polyprenyl)benzene-1,4-diol; 2,3-Epoxymenaquinone; 6-Geranylgeranyl-2-methylbenzene-1,4-diol; 6-Geranylgeranyl-2,3-dimethylbenzene-1,4-diol; 3-[(1-Carboxyvinyl)oxy]benzoate; 6-Amino-6-deoxyfutalosine; Demethylphylloquinol; 3-Demethylubiquinol; 2-Carboxy-1,4-naphthoquinone

## Related pathways
  Oxidative phosphorylation; Phenylalanine, tyrosine and tryptophan biosynthesis; Terpenoid backbone biosynthesis
